Organism: Pitta sordida. Proteins placed by automatic annotation (unreviewed entries).

Other members. Genes: Plpp5 (PITSOR_R10637, A0A851F1I1), Lpcat1 (PITSOR_R02696, A0A851FA49), Plpp4 (PITSOR_R11167, A0A851FEF4), Plpp1 (PITSOR_R13100, A0A851FHJ8)

Pathway: phospholipid metabolism (lipid metabolism) in Pitta sordida.
